# Purine metabolism - Methanosarcina horonobensis
KEGG pathway mhor00230
Organism: Methanosarcina horonobensis (Prokaryotes > Archaea > Methanobacteriota > Methanosarcina)
Projected from a reference pathway through KEGG orthologs, so not all of it need apply to this organism.
Class: Metabolism > Nucleotide metabolism

Adenine ribonucleotide biosynthesis, IMP => ADP,ATP (module M00049, complete in this genome)
1) IMP => N6-(1,2-Dicarboxyethyl)-AMP. GTP + IMP + L-Aspartate <=> GDP + Orthophosphate + N6-(1,2-Dicarboxyethyl)-AMP (R01135, EC 6.3.4.4). Catalysed by adenylosuccinate synthase: MSHOH_0595.
2) N6-(1,2-Dicarboxyethyl)-AMP => AMP. N6-(1,2-Dicarboxyethyl)-AMP <=> Fumarate + AMP (R01083, EC 4.3.2.2). Catalysed by adenylosuccinate lyase: MSHOH_0456.
3) AMP <=> ADP. ATP + AMP <=> 2 ADP (R00127, EC 2.7.4.3). Catalysed by adenylate kinase: MSHOH_3202; adenylate kinase: MSHOH_0802.
4) ADP <=> ATP. ATP + NDP <=> ADP + Nucleoside triphosphate (R00331, EC 2.7.4.6). Catalysed by nucleoside-diphosphate kinase: MSHOH_2847.

De novo purine biosynthesis, PRPP + glutamine => IMP (module M00048, partly present)
1) 5-Phospho-alpha-D-ribose 1-diphosphate + L-Glutamine => 5-Phosphoribosylamine. 5-Phosphoribosylamine + Diphosphate + L-Glutamate <=> L-Glutamine + 5-Phospho-alpha-D-ribose 1-diphosphate + H2O (R01072, EC 2.4.2.14). Catalysed by amidophosphoribosyltransferase: MSHOH_3046.
2) 5-Phosphoribosylamine => 5'-Phosphoribosylglycinamide. ATP + 5-Phosphoribosylamine + Glycine <=> ADP + Orthophosphate + 5'-Phosphoribosylglycinamide (R04144, EC 6.3.4.13). Catalysed by phosphoribosylamine---glycine ligase: MSHOH_1379.
3) 5'-Phosphoribosylglycinamide => 5'-Phosphoribosyl-N-formylglycinamide. 10-Formyltetrahydrofolate + 5'-Phosphoribosylglycinamide <=> Tetrahydrofolate + 5'-Phosphoribosyl-N-formylglycinamide (R04325, EC 2.1.2.2). Catalysed by phosphoribosylglycinamide formyltransferase 1: MSHOH_3066.
4) 5'-Phosphoribosyl-N-formylglycinamide => 2-(Formamido)-N1-(5'-phosphoribosyl)acetamidine. ATP + 5'-Phosphoribosyl-N-formylglycinamide + L-Glutamine + H2O <=> ADP + Orthophosphate + 2-(Formamido)-N1-(5'-phosphoribosyl)acetamidine + L-Glutamate (R04463, EC 6.3.5.3). Catalysed by phosphoribosylformylglycinamidine synthase subunit PurS: MSHOH_1904; phosphoribosylformylglycinamidine synthase subunit PurQ / glutaminase: MSHOH_1905; phosphoribosylformylglycinamidine synthase subunit PurL: MSHOH_0536.
5) 2-(Formamido)-N1-(5'-phosphoribosyl)acetamidine => Aminoimidazole ribotide. ATP + 2-(Formamido)-N1-(5'-phosphoribosyl)acetamidine <=> ADP + Orthophosphate + Aminoimidazole ribotide (R04208, EC 6.3.3.1). Catalysed by phosphoribosylformylglycinamidine cyclo-ligase: MSHOH_3993.
6) Aminoimidazole ribotide => 5-Carboxyamino-1-(5-phospho-D-ribosyl)imidazole. Reaction R07404. No gene is listed for this step.
7) 5-Carboxyamino-1-(5-phospho-D-ribosyl)imidazole <=> 1-(5-Phospho-D-ribosyl)-5-amino-4-imidazolecarboxylate (R07405, EC 5.4.99.18). Catalysed by 5-(carboxyamino)imidazole ribonucleotide mutase: MSHOH_2961.
8) 1-(5-Phospho-D-ribosyl)-5-amino-4-imidazolecarboxylate <=> 1-(5'-Phosphoribosyl)-5-amino-4-(N-succinocarboxamide)-imidazole. ATP + 1-(5-Phospho-D-ribosyl)-5-amino-4-imidazolecarboxylate + L-Aspartate <=> ADP + Orthophosphate + 1-(5'-Phosphoribosyl)-5-amino-4-(N-succinocarboxamide)-imidazole (R04591, EC 6.3.2.6). Catalysed by phosphoribosylaminoimidazole-succinocarboxamide synthase: MSHOH_0541.
9) 1-(5'-Phosphoribosyl)-5-amino-4-(N-succinocarboxamide)-imidazole <=> 1-(5'-Phosphoribosyl)-5-amino-4-imidazolecarboxamide. 1-(5'-Phosphoribosyl)-5-amino-4-(N-succinocarboxamide)-imidazole <=> Fumarate + 1-(5'-Phosphoribosyl)-5-amino-4-imidazolecarboxamide (R04559, EC 4.3.2.2). Catalysed by adenylosuccinate lyase: MSHOH_0456.
10) 1-(5'-Phosphoribosyl)-5-amino-4-imidazolecarboxamide => 1-(5'-Phosphoribosyl)-5-formamido-4-imidazolecarboxamide. 10-Formyltetrahydrofolate + 1-(5'-Phosphoribosyl)-5-amino-4-imidazolecarboxamide <=> Tetrahydrofolate + 1-(5'-Phosphoribosyl)-5-formamido-4-imidazolecarboxamide (R04560, EC 2.1.2.3). Catalysed by phosphoribosylaminoimidazolecarboxamide formyltransferase / IMP cyclohydrolase: MSHOH_0501. Alternatively: Formate + ATP + 1-(5'-Phosphoribosyl)-5-amino-4-imidazolecarboxamide <=> ADP + Orthophosphate + 1-(5'-Phosphoribosyl)-5-formamido-4-imidazolecarboxamide (R06975, EC 6.3.4.23). Catalysed by 5-formaminoimidazole-4-carboxamide-1-(beta)-D-ribofuranosyl 5'-monophosphate synthetase: MSHOH_0831, MSHOH_2312, MSHOH_3913.
11) 1-(5'-Phosphoribosyl)-5-formamido-4-imidazolecarboxamide <=> IMP. IMP + H2O <=> 1-(5'-Phosphoribosyl)-5-formamido-4-imidazolecarboxamide (R01127, EC 3.5.4.10). Catalysed by phosphoribosylaminoimidazolecarboxamide formyltransferase / IMP cyclohydrolase: MSHOH_0501.

Deoxyribonucleotide biosynthesis, ADP/GDP/CDP/UDP => dATP/dGTP/dCTP/dUTP (module M00053, partly present)
1) ADP => dADP. dADP + Thioredoxin disulfide + H2O <=> Thioredoxin + ADP (R02017, EC 1.17.4.1). Catalysed by ribonucleoside-diphosphate reductase alpha chain: MSHOH_1842.
2) dADP <=> dATP. ATP + dADP <=> ADP + dATP (R01137, EC 2.7.4.6). Catalysed by nucleoside-diphosphate kinase: MSHOH_2847.
3) New starting compound: GDP => dGDP. dGDP + Thioredoxin disulfide + H2O <=> GDP + Thioredoxin (R02019, EC 1.17.4.1). Catalysed by ribonucleoside-diphosphate reductase alpha chain: MSHOH_1842.
4) dGDP <=> dGTP. ATP + dGDP <=> ADP + dGTP (R01857, EC 2.7.4.6). Catalysed by nucleoside-diphosphate kinase: MSHOH_2847.
5) New starting compound: CDP => dCDP. dCDP + Thioredoxin disulfide + H2O <=> Thioredoxin + CDP (R02024, EC 1.17.4.1). Catalysed by ribonucleoside-diphosphate reductase alpha chain: MSHOH_1842.
6) dCDP => dCTP. ATP + dCDP <=> ADP + dCTP (R02326, EC 2.7.4.6). Catalysed by nucleoside-diphosphate kinase: MSHOH_2847.
7) New starting compound: UDP => dUDP. dUDP + Thioredoxin disulfide + H2O <=> Thioredoxin + UDP (R02018, EC 1.17.4.1). Catalysed by ribonucleoside-diphosphate reductase alpha chain: MSHOH_1842.
8) dUDP => dUTP. ATP + dUDP <=> ADP + dUTP (R02331, EC 2.7.4.6). Catalysed by nucleoside-diphosphate kinase: MSHOH_2847.

Guanine ribonucleotide biosynthesis, IMP => GDP,GTP (module M00050, partly present)
1) IMP => Xanthosine 5'-phosphate. Reaction R01130. No gene is listed for this step.
2) Xanthosine 5'-phosphate => GMP. ATP + Xanthosine 5'-phosphate + Ammonia <=> AMP + Diphosphate + GMP (R01230, EC 6.3.5.2). Catalysed by GMP synthase (glutamine-hydrolysing): MSHOH_0051, MSHOH_0112. Alternatively: ATP + Xanthosine 5'-phosphate + L-Glutamine + H2O <=> AMP + Diphosphate + GMP + L-Glutamate (R01231, EC 6.3.5.2). Catalysed by GMP synthase (glutamine-hydrolysing): MSHOH_0051, MSHOH_0112.
3) GMP <=> GDP. Reaction R00332. No gene is listed for this step.
4) GDP <=> GTP. ATP + GDP <=> ADP + GTP (R00330, EC 2.7.4.6). Catalysed by nucleoside-diphosphate kinase: MSHOH_2847.

Guanine ribonucleotide degradation, GMP => Urate (module M00959, partly present)
1) GMP => Guanosine. GMP + H2O <=> Guanosine + Orthophosphate (R01227, EC 3.1.3.5). Catalysed by 5'-nucleotidase: MSHOH_0008; 5'/3'-nucleotidase: MSHOH_4020.
2) Guanosine <=> Guanine. Reaction R02147. No gene is listed for this step.
3) Guanine => Xanthine. Guanine + H2O <=> Xanthine + Ammonia (R01676, EC 3.5.4.3). Catalysed by guanine deaminase: MSHOH_1695.
4) Xanthine => Urate. Reaction R02103 or R02107. No gene is listed for this step.

Further reactions
IMP => Inosine. IMP + H2O <=> Inosine + Orthophosphate (R01126, EC 3.1.3.5). Catalysed by 5'-nucleotidase: MSHOH_0008; 5'/3'-nucleotidase: MSHOH_4020.
AMP => Adenosine. AMP + H2O <=> Adenosine + Orthophosphate (R00183, EC 3.1.3.5). Catalysed by 5'-nucleotidase: MSHOH_0008; 5'/3'-nucleotidase: MSHOH_4020.
D-Ribose 5-phosphate => 5-Phospho-alpha-D-ribose 1-diphosphate. ATP + D-Ribose 5-phosphate <=> AMP + 5-Phospho-alpha-D-ribose 1-diphosphate (R01049, EC 2.7.6.1). Catalysed by ribose-phosphate pyrophosphokinase: MSHOH_3123.
1-(5'-Phosphoribosyl)-5-amino-4-imidazolecarboxamide <=> 5-Amino-4-imidazolecarboxyamide. 1-(5'-Phosphoribosyl)-5-amino-4-imidazolecarboxamide + Diphosphate <=> 5-Amino-4-imidazolecarboxyamide + 5-Phospho-alpha-D-ribose 1-diphosphate (R04378, EC 2.4.2.7). Catalysed by adenine phosphoribosyltransferase: MSHOH_3510.
Adenine => Hypoxanthine. Adenine + H2O <=> Hypoxanthine + Ammonia (R01244, EC 3.5.4.2). Catalysed by adenine deaminase: MSHOH_2315.
dAMP <=> dADP. ATP + dAMP <=> ADP + dADP (R01547, EC 2.7.4.3). Catalysed by adenylate kinase: MSHOH_3202; adenylate kinase: MSHOH_0802.
dAMP <=> Deoxyadenosine. dAMP + H2O <=> Deoxyadenosine + Orthophosphate (R02088, EC 3.1.3.5). Catalysed by 5'-nucleotidase: MSHOH_0008; 5'/3'-nucleotidase: MSHOH_4020.
AMP <=> Adenine. AMP + Diphosphate <=> Adenine + 5-Phospho-alpha-D-ribose 1-diphosphate (R00190, EC 2.4.2.7). Catalysed by adenine phosphoribosyltransferase: MSHOH_3510.
AMP => Adenine. AMP + Orthophosphate <=> Adenine + D-Ribose 1,5-bisphosphate (R10836, EC 2.4.2.57). Catalysed by AMP phosphorylase: MSHOH_2091.
Inosine <=> IMP. ATP + Inosine <=> ADP + IMP (R01131, EC 2.7.1.73). Catalysed by nucleoside kinase: MSHOH_2963.
Xanthosine 5'-phosphate => Xanthosine. Xanthosine 5'-phosphate + H2O <=> Xanthosine + Orthophosphate (R02719, EC 3.1.3.5). Catalysed by 5'-nucleotidase: MSHOH_0008; 5'/3'-nucleotidase: MSHOH_4020.
ATP => ADP. ATP + H2O <=> ADP + Orthophosphate (R00086, EC 3.6.1.15). Catalysed by nucleoside-triphosphatase: MSHOH_2791.
ATP => 3',5'-Cyclic AMP. ATP <=> 3',5'-Cyclic AMP + Diphosphate (R00089, EC 4.6.1.1). Catalysed by adenylate cyclase, class 2: MSHOH_0525.
ATP => dATP. ATP + Formate <=> dATP + CO2 + H2O (R11634, EC 1.1.98.6). Catalysed by ribonucleoside-triphosphate reductase (formate): MSHOH_4045.
GMP <=> Guanosine. ATP + Guanosine <=> ADP + GMP (R01228, EC 2.7.1.73). Catalysed by nucleoside kinase: MSHOH_2963.
dGTP => dGMP. dGTP + H2O <=> dGMP + Diphosphate (R01855, EC 3.6.1.-). Catalysed by XTP/dITP diphosphohydrolase: MSHOH_0821.
dGMP <=> Deoxyguanosine. dGMP + H2O <=> Deoxyguanosine + Orthophosphate (R01968, EC 3.1.3.5). Catalysed by 5'-nucleotidase: MSHOH_0008; 5'/3'-nucleotidase: MSHOH_4020.
N6-Succino-2-amino-2'-deoxyadenylate => dZMP. N6-Succino-2-amino-2'-deoxyadenylate <=> dZMP + Fumarate (R12851, EC 4.3.2.2). Catalysed by adenylosuccinate lyase: MSHOH_0456.
dZDP => dZTP. dZDP + ATP <=> dZTP + ADP (R12853, EC 2.7.4.6). Catalysed by nucleoside-diphosphate kinase: MSHOH_2847.
Guanosine 3'-diphosphate 5'-triphosphate <=> Guanosine 3',5'-bis(diphosphate). Guanosine 3'-diphosphate 5'-triphosphate + H2O <=> Guanosine 3',5'-bis(diphosphate) + Orthophosphate (R03409, EC 3.6.1.11, 3.6.1.40). Catalysed by exopolyphosphatase / guanosine-5'-triphosphate,3'-diphosphate pyrophosphatase: MSHOH_4035.
GTP => 3',5'-Cyclic GMP. GTP <=> 3',5'-Cyclic GMP + Diphosphate (R00434, EC 4.6.1.1). Catalysed by adenylate cyclase, class 2: MSHOH_0525.
GTP => dGTP. GTP + Formate <=> dGTP + CO2 + H2O (R11633, EC 1.1.98.6). Catalysed by ribonucleoside-triphosphate reductase (formate): MSHOH_4045.
IDP <=> ITP. ATP + IDP <=> ADP + ITP (R00722, EC 2.7.4.6). Catalysed by nucleoside-diphosphate kinase: MSHOH_2847.
ITP => IMP. ITP + H2O <=> IMP + Diphosphate (R00720, EC 3.6.1.66). Catalysed by XTP/dITP diphosphohydrolase: MSHOH_0821.
alpha-D-Ribose 1-phosphate <=> D-Ribose 5-phosphate (R01057, EC 5.4.2.2). Catalysed by phosphomannomutase / phosphoglucomutase: MSHOH_2522, MSHOH_3883.
XTP => Xanthosine 5'-phosphate. XTP + H2O <=> Xanthosine 5'-phosphate + Diphosphate (R02720, EC 3.6.1.66). Catalysed by XTP/dITP diphosphohydrolase: MSHOH_0821.
dIDP <=> dITP. ATP + dIDP <=> ADP + dITP (R03530, EC 2.7.4.6). Catalysed by nucleoside-diphosphate kinase: MSHOH_2847.
dITP => 2'-Deoxyinosine 5'-phosphate. dITP + H2O <=> 2'-Deoxyinosine 5'-phosphate + Diphosphate (R03531, EC 3.6.1.66). Catalysed by XTP/dITP diphosphohydrolase: MSHOH_0821.
3'-AMP => Adenosine. 3'-AMP + H2O <=> Adenosine + Orthophosphate (R01562, EC 3.1.3.6). Catalysed by 5'/3'-nucleotidase: MSHOH_4020.
Guanosine 3'-phosphate => Guanosine. Guanosine 3'-phosphate + H2O <=> Guanosine + Orthophosphate (R02148, EC 3.1.3.6). Catalysed by 5'/3'-nucleotidase: MSHOH_4020.

Compounds on the reference map, across all species
ATP; ADP; CO2; Ammonia; AMP; GDP; Glycine; DNA; GTP; RNA; Glyoxylate; 3'-Phosphoadenylyl sulfate; Adenosine 3',5'-bisphosphate; Sulfate; L-Glutamine; ITP; Urea; IDP; D-Ribose 5-phosphate; 5-Phospho-alpha-D-ribose 1-diphosphate; IMP; dATP; GMP; Adenine; Carbamoyl phosphate; dADP; Oxalate; Adenosine; Adenylyl sulfate; Guanine; Hypoxanthine; dGTP; HCO3-; Inosine; ADP-ribose; Deoxyguanosine; dAMP; dGDP; dGMP; Urate; Xanthine; Guanosine; Allantoate; Deoxyadenosine; 3',5'-Cyclic AMP; (S)-Ureidoglycolate; alpha-D-Ribose 1-phosphate; Xanthosine 5'-phosphate; XTP; Oxalureate; 3',5'-Cyclic GMP; Guanosine 3',5'-bis(diphosphate); P1,P4-Bis(5'-adenosyl)tetraphosphate; P1,P4-Bis(5'-guanosyl) tetraphosphate; dIDP; dITP; 3'-AMP; Oxamate; Xanthosine; (S)-Ureidoglycine; (R)(-)-Allantoin; (S)-Allantoin; 2',3'-Cyclic AMP; N-Formiminoglycine; 5-Phosphoribosylamine; Aminoimidazole ribotide; Adenosine tetraphosphate; Inosine 5'-tetraphosphate; N6-(1,2-Dicarboxyethyl)-AMP; 5'-Phosphoribosylglycinamide; 5-Amino-4-imidazolecarboxyamide; 5'-Phosphoribosyl-N-formylglycinamide; P1,P4-Bis(5'-xanthosyl) tetraphosphate; Guanosine 3'-diphosphate 5'-triphosphate; 2-(Formamido)-N1-(5'-phosphoribosyl)acetamidine; 1-(5'-Phosphoribosyl)-5-amino-4-imidazolecarboxamide; 1-(5'-Phosphoribosyl)-5-formamido-4-imidazolecarboxamide; 1-(5-Phospho-D-ribosyl)-5-amino-4-imidazolecarboxylate; 1-(5'-Phosphoribosyl)-5-amino-4-(N-succinocarboxamide)-imidazole; 5-Aminoimidazole; Deoxyinosine; Urate-3-ribonucleoside; 5-Ureido-4-imidazole carboxylate; 5-Amino-4-imidazole carboxylate; Acetyl adenylate; Guanosine 3'-phosphate; 2',3'-Cyclic GMP; Imidazolone; 2'-Deoxyinosine 5'-phosphate; P1,P3-Bis(5'-adenosyl) triphosphate; 5'-Benzoylphosphoadenosine; 5'-Butyrylphosphoinosine; 5-Hydroxyisourate; 5-Hydroxy-2-oxo-4-ureido-2,5-dihydro-1H-imidazole-5-carboxylate; 5-Carboxyamino-1-(5-phospho-D-ribosyl)imidazole; N6-Succino-2-amino-2'-deoxyadenylate; dZMP; dZDP; dZTP; 8-Hydroxyadenine; 2,8-Dihydroxyadenine

Modules complete in this genome
Adenine ribonucleotide biosynthesis, IMP => ADP,ATP (M00049)
PRPP biosynthesis, ribose-5P => PRPP (M00005)
Pentose bisphosphate pathway (nucleoside degradation), archaea, nucleoside/NMP => 3-PGA/glycerone phosphate (M00968)

Related pathways
Pentose phosphate pathway; Arginine biosynthesis; Alanine, aspartate and glutamate metabolism; Glycine, serine and threonine metabolism; Histidine metabolism; Glyoxylate and dicarboxylate metabolism; Thiamine metabolism; Riboflavin metabolism; Folate biosynthesis
